Flavonoid biosynthesis in Senna tora

Class: Secondary metabolite biosynthesis. Proteins placed by automatic annotation (unreviewed entries).

Other members. Genes: G2W53_032366 (A0A834SW85), G2W53_032365 (A0A834SWL2), G2W53_023782 (A0A834TCC5), G2W53_012742 (A0A834TYL0), G2W53_013200 (A0A834TYU5), G2W53_011454 (A0A835CD92)
